RNA polymerase in Thermosediminibacter oceani DSM 16646

Genome GCF_000144645.1 (Clostridia); 8 of 16 orthologous groups present.

- RpoA, DNA-directed RNA polymerase, alpha subunit/40 kD subunit (COG0202): TOCE_RS00755 (WP_013274989.1, 316 aa)
- RpoB, DNA-directed RNA polymerase, beta subunit/140 kD subunit (COG0085): TOCE_RS00575 (WP_245523132.1, 1222 aa)
- RpoC, DNA-directed RNA polymerase, beta' subunit/160 kD subunit (COG0086): TOCE_RS00580 (WP_013274955.1, 1184 aa)
- RpoD, DNA-directed RNA polymerase, sigma subunit (sigma70/sigma32) (COG0568): TOCE_RS04645 (WP_041423864.1, 354 aa)
- RpoE, DNA-directed RNA polymerase specialized sigma subunit, sigma24 family (COG1595): TOCE_RS04355 (WP_041423859.1, 160 aa), TOCE_RS10320 (WP_049817923.1, 76 aa), TOCE_RS10625 (WP_013276831.1, 214 aa), TOCE_RS11190 (WP_013276937.1, 183 aa), TOCE_RS11800 (WP_083768445.1, 60 aa)
- RpoN, DNA-directed RNA polymerase specialized sigma subunit, sigma54 homolog (COG1508): TOCE_RS09355 (WP_013276607.1, 463 aa)
- RpoZ, DNA-directed RNA polymerase, subunit K/omega (COG1758): TOCE_RS05095 (WP_013275825.1, 68 aa)
- FliA, DNA-directed RNA polymerase specialized sigma subunit (COG1191): TOCE_RS05605 (WP_013275926.1, 245 aa), TOCE_RS10300 (WP_013276782.1, 234 aa)
Not found in this genome: RpoE (COG3343), RpoEps (COG5503), RpoF (COG1460), RPB5 (COG2012), RPB7 (COG1095), RPB9 (COG1594), RPB11 (COG1761), RPC10 (COG1996)
